Valine, leucine, and isoleucine metabolism in Actinomyces odontolyticus ATCC 17982
Subsystem of AGORA2 Actinomyces odontolyticus ATCC 17982, a genome-scale metabolic model of Actinomyces odontolyticus ATCC 17982, version 2.01. It holds 28 reactions and 16 genes.

- 2-methylbutanoyl-CoA(4-) + dihydrolipoamide ⇌ S-(2-Methylbutanoyl)-dihydrolipoamide + Coenzyme A in the cytosol. (S)-2-methylbutanoyl-CoA:enzyme N6-(dihydrolipoyl)lysine S-(2-methylbutanoyl)transferase (EC 2.3.1.168), encoded by 411466.7.peg.1123.
- dihydrolipoamide + Isovaleryl-CoA ⇌ S-(2-Methylbutanoyl)-dihydrolipoamide + Coenzyme A in the cytosol. 3-methylbutanoyl-CoA:enzyme N6-(dihydrolipoyl)lysine (EC 2.3.1.168), encoded by 411466.7.peg.1123.
- 2 2-methylbutanoyl-CoA(4-) + O2 → 2 2-methylcrotonoyl-CoA(4-) + 2 Water in the cytosol. (S)-2-methylbutanoyl-CoA:oxygen 2,3-oxidoreductase (EC 1.3.8.1), encoded by 411466.7.peg.505.
- 2 isobutyryl-CoA(4-) + O2 → 2 2-Methylprop-2-enoyl-CoA + 2 Water in the cytosol. acyl-CoA dehydrogenase (Isobutiryl-CoA) (EC 1.3.8.1), encoded by 411466.7.peg.505.
- (R)-2,3-Dihydroxy-3-methylbutanoate → 3-methyl-2-oxobutanoate + Water in the cytosol. dihydroxy-acid dehydratase (2,3-dihydroxy-3-methylbutanoate) (EC 4.2.1.9), encoded by 411466.7.1737.peg.
- 3-Carboxy-3-hydroxy-4-methylpentanoate + Coenzyme A + proton ⇌ 3-methyl-2-oxobutanoate + Acetyl-CoA + Water in the cytosol. 3-methyl-2-oxobutanoate synthase (EC 2.3.3.13, 4.1.3.12), encoded by 411466.7.1789.peg.
- 2-Oxoglutarate + L-valine ⇌ 3-methyl-2-oxobutanoate + L-glutamate in the cytosol. Valine Transaminase (EC 2.6.1.42, 2.6.1.6), encoded by 411466.7.1747_18.peg.
- 2-Oxoglutarate + L-isoleucine ⇌ 3-methyl-2-oxopentanoate + L-glutamate in the cytosol. Isoleucine Transaminase (EC 2.6.1.42), encoded by 411466.7.1747_18.peg.
- 2-Oxoglutarate + L-leucine ⇌ 4-methyl-2-oxopentanoate + L-glutamate in the cytosol. Leucine Transaminase (EC 2.6.1.42, 2.6.1.6, 2.6.1.67), encoded by 411466.7.1747_18.peg.
- dihydrolipoamide + isobutyryl-CoA(4-) ⇌ S-(2-Methylpropanoyl)-dihydrolipoamide + Coenzyme A in the cytosol. 2-methylpropanoyl-coa[c]:enzyme N6-(dihydrolipoyl)lysine (EC 2.3.1.168), encoded by 411466.7.peg.1123.
- D-erythro-3-Methylmalate + Nicotinamide adenine dinucleotide → 2-Oxobutanoate + Carbon dioxide + Nicotinamide adenine dinucleotide - reduced in the cytosol. (2R,3S)-3-methylmalate:NAD+ oxidoreductase, encoded by 411466.7.1481.peg.
- 2-Oxobutanoate + Hydroxy ethyl Thiamin diphosphate ⇌ (S)-2-Aceto-2-hydroxybutanoate + Thiamine diphosphate in the cytosol. (S)-2-Aceto-2-hydroxybutanoate pyruvate-lyase (carboxylating) (EC 2.2.1.6), encoded by 411466.7.1484_7.peg or 411466.7.1485_6.peg.
- (S)-2-Aceto-2-hydroxybutanoate ⇌ (R)-3-Hydroxy-3-methyl-2-oxopentanoate in the cytosol. (S)-2-Aceto-2-hydroxybutanoate isomerase (EC 1.1.1.86, 5.4.99.3), encoded by 411466.7.peg.1483.
- (R)-2,3-Dihydroxy-3-methylpentanoate + Nicotinamide adenine dinucleotide phosphate ⇌ (R)-3-Hydroxy-3-methyl-2-oxopentanoate + proton + Nicotinamide adenine dinucleotide phosphate - reduced in the cytosol. (R)-2,3-Dihydroxy-3-methylpentanoate:NADP+ oxidoreductase (EC 1.1.1.86), encoded by 411466.7.peg.1483.
- (S)-2-Aceto-2-hydroxybutanoate + proton + Nicotinamide adenine dinucleotide phosphate - reduced ⇌ (R)-2,3-Dihydroxy-3-methylpentanoate + Nicotinamide adenine dinucleotide phosphate in the cytosol. ketol-acid reductoisomerase (2-Acetolactate) (EC 1.1.1.86), encoded by 411466.7.1483.peg.
- (R)-2,3-Dihydroxy-3-methylpentanoate → 3-methyl-2-oxopentanoate + Water in the cytosol. Dihydroxy-acid dehydratase (2,3-dihydroxy-3-methylpentanoate) (EC 4.2.1.9), encoded by 411466.7.1737.peg.
- proton + Pyruvate + Thiamine diphosphate → Carbon dioxide + Hydroxy ethyl Thiamin diphosphate in the cytosol. pyruvatethiamin diphosphate acetaldehydetransferase (EC 2.2.1.6), encoded by 411466.7.peg.1484 and 411466.7.peg.1485.
- (S)-2-Acetolactate + Thiamine diphosphate ⇌ Hydroxy ethyl Thiamin diphosphate + Pyruvate in the cytosol. 2-Acetolactate pyruvate-lyase (carboxylating) (EC 2.2.1.6), encoded by 411466.7.1484_7.peg or 411466.7.1485_6.peg.
- S-Acetyldihydrolipoamide + Thiamine diphosphate → Hydroxy ethyl Thiamin diphosphate + lipoamide in the cytosol. Lipoamide synthase (EC 1.2.4.1), encoded by 411466.7.peg.1515.
- 3-Carboxy-2-hydroxy-4-methylpentanoate + Nicotinamide adenine dinucleotide ⇌ 3-Carboxy-4-methyl-2-oxopentanoate + proton + Nicotinamide adenine dinucleotide - reduced in the cytosol. 3-isopropylmalate dehydrogenase (EC 1.1.1.85), encoded by 411466.7.1481.peg.
- 3-Carboxy-4-methyl-2-oxopentanoate + proton → 4-methyl-2-oxopentanoate + Carbon dioxide in the cytosol. 2-Oxo-4-methyl-3-carboxypentanoate decarboxylation (EC 1.1.1.85), no gene assigned.
- 3-Carboxy-2-hydroxy-4-methylpentanoate ⇌ 2-Isopropylmaleate + Water in the cytosol. 3-isopropylmalate dehydratase (EC 4.2.1.33), encoded by 411466.7.1715_16.peg or 411466.7.1716_15.peg.
- 2-Isopropylmaleate + Water ⇌ 3-Carboxy-3-hydroxy-4-methylpentanoate in the cytosol. 2-isopropylmalate hydratase (EC 4.2.1.33), encoded by 411466.7.1715_16.peg or 411466.7.1716_15.peg.
- (R)-2,3-Dihydroxy-3-methylbutanoate + Nicotinamide adenine dinucleotide phosphate ⇌ (S)-2-Acetolactate + proton + Nicotinamide adenine dinucleotide phosphate - reduced in the cytosol. ketol-acid reductoisomerase (2,3-dihydroxy-3-methylbutanoate) (EC 1.1.1.86), encoded by 411466.7.1483.peg.
- (S)-2-Acetolactate ⇌ 2-Oxo-3-hydroxyisovalerate in the cytosol. (S)-2-Acetolactate isomerase (EC 5.4.99.3, 1.1.1.86), encoded by 411466.7.1483.peg.
- (R)-2,3-Dihydroxy-3-methylbutanoate + Nicotinamide adenine dinucleotide phosphate ⇌ 2-Oxo-3-hydroxyisovalerate + proton + Nicotinamide adenine dinucleotide phosphate - reduced in the cytosol. ketol-acid reductoisomerase (2,3-dihydroxy-3-methylbutanoate) (EC 1.1.1.86), encoded by 411466.7.1483.peg.
- 2-methyl-3-oxopropanoate + Coenzyme A + Nicotinamide adenine dinucleotide → Carbon dioxide + Nicotinamide adenine dinucleotide - reduced + Propanoyl-CoA in the cytosol. methylmalonate-semialdehyde dehydrogenase (EC 1.2.1.27), encoded by 411466.7.peg.1888.
- Coenzyme A + 3-oxopropanoate + Nicotinamide adenine dinucleotide → Acetyl-CoA + Carbon dioxide + Nicotinamide adenine dinucleotide - reduced in the cytosol. methylmalonate-semialdehyde dehydrogenase (malonic semialdehyde) (EC 1.2.1.27), encoded by 411466.7.peg.1888.